Glycerophospholipid metabolism in Gilliamella intestini

Class: Membrane lipid metabolism. Proteins placed by automatic annotation (unreviewed entries).

Member: glycerol-3-phosphate dehydrogenase [NAD(P)(+)] (EC 1.1.1.94); glycerol-3-phosphate dehydrogenase (NAD(+)) (EC 1.1.1.8). Genes: gpsA (GA0061080_10115, A0A1C4AGS7)
  sn-glycerol 3-phosphate + NAD(+) = dihydroxyacetone phosphate + NADH + H(+) [RHEA:11092]
  sn-glycerol 3-phosphate + NADP(+) = dihydroxyacetone phosphate + NADPH + H(+) [RHEA:11096]
